MapMan bin: Protein modification > lipidation
Species: Physcomitrium patens
Database: MapMan bin assignment (PLAZA 5.0)
Identifier: 18.3
Parent bin: Protein modification
Child terms with annotated genes: Protein modification > lipidation > N-terminal myristoylation (3); Protein modification > lipidation > Cys-linked prenylation (3); Protein modification > lipidation > Cys-linked S-acylation (2); Protein modification > lipidation > glycophosphatidylinositol (GPI) anchor addition (21)

Protein modification > lipidation > N-terminal myristoylation (3):
LOC112280325, LOC112290474, Pp3c13_1300

Protein modification > lipidation > Cys-linked prenylation (3):
LOC112279627, LOC112282107, LOC112286658

Protein modification > lipidation > Cys-linked S-acylation (2):
LOC112281882, LOC112289831

Protein modification > lipidation > glycophosphatidylinositol (GPI) anchor addition (21):
LOC112272660, LOC112274405, LOC112274761, LOC112276868, LOC112277507, LOC112280938, LOC112285555, LOC112286333, LOC112286334, LOC112287011, LOC112288024, LOC112290541, LOC112290781, LOC112290847, LOC112292680, LOC112293829, LOC112294601, LOC112295711, Pp3c10_23620, Pp3c10_23630, Pp3s34_410
